(R,R)-butane-2,3-diol biosynthesis in Magnetospirillum fulvum

Class: Polyol metabolism. Proteins placed by automatic annotation (unreviewed entries).

Sub-pathway: (R,R)-butane-2,3-diol from pyruvate
Step 2 of 3: acetolactate decarboxylase (EC 4.1.1.5). Genes: SAMN04244559_00431 (A0A1H6GVQ3)
  (2S)-2-acetolactate + H(+) = (R)-acetoin + CO2 [RHEA:21580]
